Organism: Sus scrofa

Ligands in cell-cell communication lists:
- APOE (Apolipoprotein E): listed by ConnectomeDB2025; inferred from the human pair; PMID 11294867
- CLCF1: listed by ConnectomeDB2025; inferred from the human pair; PMID 26858303

Receptor: SORL1